Organism: Cryomyces minteri. Proteins placed by automatic annotation (unreviewed entries).

Sub-pathway: glutathione from L-cysteine and L-glutamate
Step 1 of 2: glutamate--cysteine ligase (EC 6.3.2.2). Genes: B0A49_10017 (A0A4U0WL66), B0A49_10023 (A0A4U0X000)
  L-cysteine + L-glutamate + ATP = gamma-L-glutamyl-L-cysteine + ADP + phosphate + H(+) [RHEA:13285]

Not placed at a step:
Other members. Genes: B0A49_08446 (A0A4U0WQJ7), B0A49_01489 (A0A4U0XRZ0), B0A49_01487 (A0A4U0XWT3)

Pathway: glutathione biosynthesis (sulfur metabolism) in Cryomyces minteri.
